# beta-Alanine metabolism - Halichoeres trimaculatus (threespot wrasse)
KEGG pathway htc00410
Organism: Halichoeres trimaculatus (threespot wrasse) (Eukaryotes > Animals > Fishes > other Teleostei)
Genes are placed on KEGG's reference pathway by orthology. The organism may not use every step.
Only part of this genome's gene assignments is listed here.
Class: Metabolism > Metabolism of other amino acids

## Pyrimidine degradation, uracil => beta-alanine, thymine => 3-aminoisobutanoate (module M00046, complete in this genome)
(1) Uracil <=> 5,6-Dihydrouracil. 5,6-Dihydrouracil + NADP+ <=> Uracil + NADPH + H+ (R00978, EC 1.3.1.2). Catalysed by dihydropyrimidine dehydrogenase (NADP+): dpydb (141804931).
(2) 5,6-Dihydrouracil <=> 3-Ureidopropionate. 5,6-Dihydrouracil + H2O <=> 3-Ureidopropionate (R02269, EC 3.5.2.2). Catalysed by dihydropyrimidinase: dpys (141800674).
(3) 3-Ureidopropionate <=> beta-Alanine. 3-Ureidopropionate + H2O <=> beta-Alanine + CO2 + Ammonia (R00905, EC 3.5.1.6). Catalysed by beta-ureidopropionase: upb1 (141790674).
(4) New starting compound: Thymine => (R)-5,6-Dihydrothymine. (R)-5,6-Dihydrothymine + NADP+ <=> Thymine + NADPH + H+ (R01415, EC 1.3.1.2). Catalysed by dihydropyrimidine dehydrogenase (NADP+): dpydb.
(5) (R)-5,6-Dihydrothymine => (R)-3-Ureidoisobutyrate. (R)-5,6-Dihydrothymine + H2O <=> (R)-3-Ureidoisobutyrate (R03055, EC 3.5.2.2). Catalysed by dihydropyrimidinase: dpys.
(6) (R)-3-Ureidoisobutyrate => (R)-3-Amino-2-methylpropanoate. (R)-3-Ureidoisobutyrate + H2O <=> (R)-3-Amino-2-methylpropanoate + CO2 + Ammonia (R04666, EC 3.5.1.6). Catalysed by beta-ureidopropionase: upb1.

## Malonate semialdehyde pathway, propanoyl-CoA => acetyl-CoA (module M00013, partly present)
(1) Propanoyl-CoA <=> Propenoyl-CoA. Electron-transferring flavoprotein + Propanoyl-CoA <=> Reduced electron-transferring flavoprotein + Propenoyl-CoA (R04432, EC 1.3.8.1). Catalysed by butyryl-CoA dehydrogenase: acads (141805023). Alternatively: Propanoyl-CoA + Oxygen <=> Propenoyl-CoA + Hydrogen peroxide (R12356, EC 1.3.3.6). Catalysed by acyl-CoA oxidase: acox1 (141803278), 141805751, acox3 (141811169).
(2) Propenoyl-CoA <=> 3-Hydroxypropionyl-CoA. 3-Hydroxypropionyl-CoA <=> Propenoyl-CoA + H2O (R03045, EC 4.2.1.17). Catalysed by enoyl-CoA hydratase: echs1 (141795073); enoyl-CoA hydratase / 3-hydroxyacyl-CoA dehydrogenase / 3,2-trans-enoyl-CoA isomerase: ehhadh (141807903); enoyl-CoA hydratase / long-chain 3-hydroxyacyl-CoA dehydrogenase: hadhaa (141801929), hadhab (141806343).
(3) 3-Hydroxypropionyl-CoA <=> 3-Hydroxypropanoate. 3-Hydroxypropanoate + CoA <=> 3-Hydroxypropionyl-CoA + H2O (R03158, EC 3.1.2.4). Catalysed by 3-hydroxyisobutyryl-CoA hydrolase: hibch (141807960).
(4) 3-Hydroxypropanoate <=> 3-Oxopropanoate. Reaction R01608.
(5) 3-Oxopropanoate => Acetyl-CoA. 3-Oxopropanoate + CoA + NAD+ <=> Acetyl-CoA + CO2 + NADH + H+ (R00705, EC 1.2.1.18, 1.2.1.27). Catalysed by malonate-semialdehyde dehydrogenase (acetylating) / methylmalonate-semialdehyde dehydrogenase: 141801848, aldh6a1 (141806384). Alternatively: 3-Oxopropanoate + CoA + NADP+ <=> Acetyl-CoA + CO2 + NADPH + H+ (R00706, EC 1.2.1.18). Catalysed by malonate-semialdehyde dehydrogenase (acetylating) / methylmalonate-semialdehyde dehydrogenase: 141801848, aldh6a1.

## Further reactions
* beta-Alanine <=> 3-Oxopropanoate. beta-Alanine + 2-Oxoglutarate <=> 3-Oxopropanoate + L-Glutamate (R00908, EC 2.6.1.19). Catalysed by 4-aminobutyrate aminotransferase / (S)-3-amino-2-methylpropionate transaminase: abat (141809209).
* Carnosine => beta-Alanine + L-Histidine. Carnosine + H2O <=> beta-Alanine + L-Histidine (R01166, EC 3.4.13.18). Catalysed by cytosolic nonspecific dipeptidase: cndp2 (141802502).
* L-Aspartate => beta-Alanine. L-Aspartate <=> beta-Alanine + CO2 (R00489, EC 4.1.1.15). Catalysed by glutamate decarboxylase: 141804260, gad2 (141807322), 141808351.
* Malonyl-CoA => Acetyl-CoA. Malonyl-CoA <=> Acetyl-CoA + CO2 (R00233, EC 4.1.1.9). Catalysed by malonyl-CoA decarboxylase: mlycd (141796503).
* 3-Aminopropanal => beta-Alanine. 3-Aminopropanal + NAD+ + H2O <=> beta-Alanine + NADH + H+ (R00904, EC 1.2.1.3, 1.2.1.5). Catalysed by aldehyde dehydrogenase (NAD(P)+): aldh3b4 (141791145), aldh3b1 (141809480); aldehyde dehydrogenase family 9 member A1: 141788973, aldh9a1b (141804352); aldehyde dehydrogenase family 7 member A1: aldh7a1 (141788885).
* 4-Aminobutyraldehyde => 4-Aminobutanoate. 4-Aminobutyraldehyde + NAD+ + H2O <=> 4-Aminobutanoate + NADH + H+ (R02549, EC 1.2.1.3). Catalysed by aldehyde dehydrogenase family 9 member A1: 141788973, aldh9a1b; aldehyde dehydrogenase family 7 member A1: aldh7a1.

## Modules complete in this genome
* Pyrimidine degradation, uracil => beta-alanine, thymine => 3-aminoisobutanoate (M00046)
